trans-4-hydroxy-L-proline degradation I in Penicillium freii
Subsystem of Pfreii (Penicillium-GEMs), a genome-scale metabolic model of Penicillium freii. It holds 4 reactions and 6 genes.
The model file names no subsystems; reactions are grouped by the subsystem or pathway that their identifiers have in BiGG, VMH, KEGG or MetaCyc, so a group may be only a fragment of its pathway.

1. no name ENZRXN66-19673 (RXN-14472)
   H2O + NAD+ + L-4-hydroxyglutamate semialdehyde -> 2 H+ (PROTON_CCO-CYTOSOL) + NADH + erythro-4-hydroxy-L-glutamate
   Genes: KUM60446.1 or KUM60958.1 or KUM64309.1

2. no name ENZRXN66-19782 (4-HYDROXYGLUTAMATE-AMINOTRANSFERASE-RXN)
   2-oxoglutarate + erythro-4-hydroxy-L-glutamate <-> L-glutamate (GLT_CCO-CYTOSOL) + 4-hydroxy-2-oxoglutarate
   Genes: KUM64123.1

3. no name ENZRXN-19513 (4OH2OXOGLUTARALDOL-RXN)
   4-hydroxy-2-oxoglutarate <-> pyruvate + glyoxylate
   Genes: KUM62288.1

4. no name ENZRXN66-19784 (RXN66-545)
   trans-4-hydroxy-L-proline + an electron-transfer quinone -> an electron-transfer quinol + (3R,5S)-1-pyrroline-3-hydroxy-5-carboxylate + H+ (PROTON_CCO-IN)
   Genes: KUM60438.1

Genes: KUM60446.1, KUM60958.1, KUM64309.1, KUM62288.1, KUM64123.1, KUM60438.1